TCA cycle in Paludibaculum fermentans P105

Genome GCF_015277775.1 (Acidobacteriota); 14 of 16 orthologous groups present.

- GltA, Citrate synthase (COG0372; EC 2.3.3.16): IRI77_RS03550 (WP_228486580.1, 436 aa), IRI77_RS21865 (WP_194447139.1, 435 aa)
  oxaloacetate + acetyl-CoA + H2O = citrate + CoA + H(+)
- AcnA, Aconitase A (COG1048; EC 4.2.1.3): IRI77_RS01075 (WP_194453532.1, 876 aa)
  citrate = D-threo-isocitrate
- Icd, Isocitrate dehydrogenase (COG0538; EC 1.1.1.42): IRI77_RS02965 (WP_194450602.1, 404 aa)
  D-threo-isocitrate + NADP(+) = 2-oxoglutarate + CO2 + NADPH
- LeuB, Isocitrate dehydrogenase (COG0473; EC 1.1.1.42): IRI77_RS10865 (WP_194452092.1, 360 aa), IRI77_RS12260 (WP_194452338.1, 335 aa), IRI77_RS17955 (WP_194453403.1, 483 aa), IRI77_RS36885 (WP_194449914.1, 354 aa)
  D-threo-isocitrate + NADP(+) = 2-oxoglutarate + CO2 + NADPH
- SucA, 2-oxoglutarate dehydrogenase complex, dehydrogenase (E1) component (COG0567; EC 1.2.4.2): IRI77_RS23650 (WP_194447472.1, 1248 aa)
  N(6)-[(R)-lipoyl]-L-lysyl-[protein] + 2-oxoglutarate + H(+) = N(6)-[(R)-S(8)-succinyldihydrolipoyl]-L-lysyl-[protein] + CO2
- SucD, Succinyl-CoA synthetase, alpha subunit (COG0074; EC 6.2.1.5): IRI77_RS02990 (WP_194450606.1, 291 aa)
  succinate + ATP + CoA = succinyl-CoA + ADP + phosphate
- SucC, Succinyl-CoA synthetase, beta subunit (COG0045; EC 6.2.1.5): IRI77_RS02995 (WP_194450607.1, 385 aa)
  succinate + ATP + CoA = succinyl-CoA + ADP + phosphate
- SdhA, Succinate dehydrogenase, flavoprotein subunit (COG1053; EC 1.3.5.1): IRI77_RS19030 (WP_194446622.1, 640 aa), IRI77_RS21020 (WP_228486239.1, 639 aa)
  a quinone + succinate = fumarate + a quinol
- SdhB/FrdB, Succinate dehydrogenase, Fe-S protein subunit (COG0479; EC 1.3.5.1): IRI77_RS21015 (WP_194446984.1, 257 aa)
  a quinone + succinate = fumarate + a quinol
- TtdA, Fumarate hydratase class I, N-terminal domain (COG1951; EC 4.2.1.2): IRI77_RS35130 (WP_194449580.1, 504 aa)
  (S)-malate = fumarate + H2O
- FumA, Fumarate hydratase class I, C-terminal domain (COG1838; EC 4.2.1.2): IRI77_RS35130 (WP_194449580.1, 504 aa)
  (S)-malate = fumarate + H2O
- FumC, Fumarase hydratase, class II (COG0114; EC 4.2.1.2): IRI77_RS00625 (WP_194450165.1, 457 aa)
  (S)-malate = fumarate + H2O
- Mdh, Malate dehydrogenase (COG0039; EC 1.1.1.37): IRI77_RS19525 (WP_194446711.1, 312 aa)
  (S)-malate + NAD(+) = oxaloacetate + NADH + H(+)
- AllD, Malate dehydrogenase (COG2055; EC 1.1.1.37): IRI77_RS25355 (WP_194447787.1, 333 aa)
  (S)-malate + NAD(+) = oxaloacetate + NADH + H(+)
Not found in this genome: AcnB (COG1049), IcdM (COG2838)
